L-cysteine biosynthesis in Colwellia ponticola

Class: Amino-acid biosynthesis. Proteins placed by automatic annotation (unreviewed entries).

Sub-pathway: L-cysteine from L-serine
Step 2 of 2: cysteine synthase (EC 2.5.1.47). Genes: cysK (FCS21_15425, A0A8H2JKR1)
  O-acetyl-L-serine + hydrogen sulfide = L-cysteine + acetate [RHEA:14829]
